Organism: Rothia terrae. Proteins placed by automatic annotation (unreviewed entries).

Sub-pathway: D-glyceraldehyde 3-phosphate and acetaldehyde from 2-deoxy-alpha-D-ribose 1-phosphate
Step 2 of 2: deoxyribose-phosphate aldolase (EC 4.1.2.4). Genes: deoC (IDM49_08710, A0A7H2BCB8)
  2-deoxy-D-ribose 5-phosphate = D-glyceraldehyde 3-phosphate + acetaldehyde [RHEA:12821]

Pathway: 2-deoxy-D-ribose 1-phosphate degradation (carbohydrate degradation) in Rothia terrae.
